2,3-dihydroxybenzoate degradation in Minicystis rosea
Subsystem of Minicystis-rosea (paromita98/RECONSTRUCTION-OF-GENOME-SCALE-METABOLIC-MODEL), a genome-scale metabolic model of Minicystis rosea. It holds 4 reactions and 2 genes.

- H+ + 4-Oxalocrotonate -> CO2 + Oxopent-4-enoate in the cytosol. 4-Oxalocrotonate carboxy-lyase (EC 4.1.1.77), no gene assigned. KEGG R02602; MetaNetX MNXR95044.
- H2O + NAD + 2-Hydroxymuconic semialdehyde <-> 2 H+ + NADH + 2-Hydroxymuconate in the cytosol. 2-Hydroxymuconate semialdehyde:NAD+ 6-oxidoreductase (EC 1.2.1.85), encoded by NZ_CP016211_1_13020387_13018873 or NZ_CP016211_1_6728941_6727532. MetaNetX MNXR100669.
- H+ + 2-Oxo-5-methyl-cis-muconate -> CO2 + 2-Hydroxy-cis-hex-2,4-dienoate in the cytosol. 2-Oxo-5-methyl-cis-muconate carboxy-lyase (EC 4.1.1.77), no gene assigned. MetaNetX MNXR95045.
- H+ + (2Z)-5-oxohex-2-enedioate -> CO2 + 2-keto-4-pentenoate in the cytosol. 4-oxalocrotonate carboxy-lyase (EC 4.1.1.77), no gene assigned.